A KEGG organism pathway
Organism: Streptomyces niveus (Prokaryotes > Bacteria > Actinomycetota > Streptomyces)
The steps and any description are KEGG's general ones. This genome's genes are matched to them by orthology.

Reactions
  Squalene <=> Diploptene (R07322, EC 5.4.99.17). Catalysed by squalene-hopene/tetraprenyl-beta-curcumene cyclase: BBN63_05555.
  Squalene => Diplopterol. Squalene + H2O <=> Diplopterol (R07323, EC 4.2.1.129). Catalysed by squalene-hopene/tetraprenyl-beta-curcumene cyclase: BBN63_05555.
  trans,trans-Farnesyl diphosphate => (1E,4S,5E,7R)-Germacra-1(10),5-dien-11-ol. trans,trans-Farnesyl diphosphate + H2O <=> (1E,4S,5E,7R)-Germacra-1(10),5-dien-11-ol + Diphosphate (R07647, EC 4.2.3.22). Catalysed by germacradienol/geosmin synthase: BBN63_17575.
  (1E,4S,5E,7R)-Germacra-1(10),5-dien-11-ol => Geosmin. (1E,4S,5E,7R)-Germacra-1(10),5-dien-11-ol + H2O <=> Geosmin + Acetone (R09487, EC 4.1.99.16). Catalysed by germacradienol/geosmin synthase: BBN63_17575.
  trans,trans-Farnesyl diphosphate => (-)-Germacrene D. trans,trans-Farnesyl diphosphate <=> (-)-Germacrene D + Diphosphate (R07648, EC 4.2.3.75). Catalysed by germacradienol/geosmin synthase: BBN63_17575.

Name of this pathway: Sesquiterpenoid and triterpenoid biosynthesis - Streptomyces niveus
KEGG pathway snw00909
Class: Metabolism > Metabolism of terpenoids and polyketides

Sesquiterpenoids (C15 terpenoids) are a group of terpenoids consisting of three isoprene units. They are derive from farnesyl diphosphate (FPP) and can be cyclized to produce various skeletal structures. Sesquiterpenoid biosynthesis begins with the loss of diphosphate from FPP under the action of sesquiterpene synthesis enzymes, generating an allylic cation that is highly susceptible to intramolecular attacks. Cyclization of the farnesyl cation may take place onto either of the remaining double bonds with the result that 6-, 10-, or 11-membered rings may be formed. Many sesquiterpenoids have been isolated from plants, fungi, marine organisms, and Streptomyces species. This map shows a few examples of acyclic and cyclic sesquiterpenoids.
